Fruitfly-GEM: Sulfur metabolism
Organism: Drosophila melanogaster
12 reactions and 20 genes.

reaction | equation | compartment | EC | gene rule | PMID
3-sulfino-L-alanine:2-oxoglutarate aminotransferase | 3-sulfinoalanine + AKG + H+ → 3-sulfinylpyruvic acid + glutamate | cytosol | 2.6.1.1 | Got1 | -
3-sulfinylpyruvic acid hydrolysis | 3-sulfinylpyruvic acid + H2O → H+ + pyruvate + sulfite | cytosol | - | - | -
3-sulfinylpyruvic acid hydrolysis | 3-sulfinylpyruvic acid + H2O → H+ + pyruvate + sulfite | mitochondria | - | - | -
3'-phospho-5'-adenylyl sulfate 3'-phosphohydrolase | H2O + PAPS → adenylyl sulfate + Pi | cytosol | 3.1.3.7 | CG7789 | 10224133
H+ reduction | 2 H+ + 4 NADPH + PAPS → activated sulphur + 3 H2O + 4 NADP+ + PAP | cytosol | - | - | -
adenosine-3',5'-bisphosphate 3'-phosphohydrolase | H2O + PAP → AMP + Pi | cytosol | 3.1.3.7 | CG15743 or CG7789 | 10224133
S-adenosyl-L-methionine:sarcosine N-methyltransferase | dimethylglycine + H+ + SAH → SAM + sarcosine | cytosol | 1.5.8.4 | Sardh | -
aldehyde dehydrogenase [NAD(P)(+)] (SAM) | SAM → activated methyl group + SAH | cytosol | 1.2.1.5 | Aldh-III | -
De novo synthesis of 2Fe2S | 2 cysteine + 2 Fe2+ + NADPH → 2 alanine + H+ + NADP+ + 2Fe2S iron-sulfur cluster | mitochondria | - | ND-ACP and IscU and dare and fh and bcn92 and Nfs1 and Fdx1 | 31918395, 31935115
Synthesis of 4Fe4S from 2Fe2S | 2 ATP + 2 H2O + NADPH + 2 2Fe2S iron-sulfur cluster → 2 ADP + 3 H+ + NADP+ + 2 Pi + 4Fe4S iron-sulfur cluster | mitochondria | - | Hsc20 and Hsc70-5 and MagR and dare and CG13623 and CG8043 and Grx5 and Fdx1 | 31918395, 31935115
Sulfide:glutathione,quinone oxidoreductase | GSH + H+ + H2S + ubiquinone → ubiquinol + GSSH | mitochondria | 1.8.5.8 | Sqor | 25225291
Persulfide dioxygenase | H2O + O2 + GSSH → GSH + 2 H+ + sulfite | mitochondria | 1.13.11.18 | CG30022 | 25225291

Genes: Got1, CG15743, CG7789, Sardh, Aldh-III, Hsc20, Hsc70-5, MagR, dare, CG13623, CG8043, Grx5, Fdx1, ND-ACP, IscU, fh, bcn92, Nfs1, Sqor, CG30022